Ribosome biogenesis in eukaryotes - Podospora pseudoanserina
KEGG pathway ppsa03008
Organism: Podospora pseudoanserina (Eukaryotes > Fungi > Ascomycetes > Sordariomycetes)
Derived from the reference map by orthology, which does not show that the pathway is active here.
Class: Genetic Information Processing > Translation

## Genes
- CKB2 (QC764_113880): casein kinase 2 regulatory subunit [K03115]
- CKB1 (QC764_403900): casein kinase 2 regulatory subunit [K03115]
- CKA2 (QC764_111090): Casein kinase II subunit alpha' [K03097; EC 2.7.11.1]
- UTP22 (QC764_508820): U3 snoRNP protein [K14544]
- QC764_200730: hypothetical protein [K14545]
- UTP5 (QC764_310610): Small subunit (SSU) processome component [K14546]
- UTP4 (QC764_102330): U3 small nucleolar RNA-associated protein [K14548]
- utp15 (QC764_213250): U3 small nucleolar RNA-associated protein 15 [K14549]
- UTP10 (QC764_701690): snoRNA-binding rRNA-processing protein utp10 [K14550]
- NAN1 (QC764_102550): NET1-associated nuclear protein 1 [K14552]
- UTP18 (QC764_107790): U3 snoRNP protein [K14553]
- UTP21 (QC764_123730): rRNA-processing protein utp21 [K14554]
- utp13 (QC764_209240): U3 small nucleolar RNA-associated protein 13 [K14555]
- DIP2 (QC764_117590): beta transducin [K14556]
- UTP6 (QC764_502210): U3 snoRNP protein [K14557]
- PWP2 (QC764_211820): U3 snoRNP protein [K14558]
- MPP10 (QC764_402560): U3 snoRNP protein [K14559]
- imp3 (QC764_201860): U3 small nucleolar ribonucleoprotein imp3 [K14560]
- IMP4 (QC764_209720): snoRNA-binding rRNA-processing protein imp4 [K14561]
- NOP1_1 (QC764_212100): Small subunit processome complex component [K14563; EC 2.1.1.-]
- nop56 (QC764_512950): Nucleolar protein 56 [K14564]
- NOP58 (QC764_604910): Nucleolar protein 58 [K14565]
- SNU13 (QC764_202970): RNA binding protein snu13 [K12845]
- CBF5 (QC764_202910): centromere/microtubule-binding protein cbf5 [K11131; EC 5.4.99.-]
- NHP2 (QC764_212720): snoRNA-binding protein [K11129]
- GAR1_2 (QC764_505520): H/ACA snoRNP pseudouridylase subunit [K11128]
- NOP10 (QC764_206760): snoRNP complex protein [K11130]
- FCF1 (QC764_211040): rRNA-processing protein fcf1 [K14566]
- QC764_406890: hypothetical protein [K14567]
- NEP1 (QC764_505480): 18S rRNA pseudouridine methyltransferase [K14568; EC 2.1.1.260]
- BMS1 (QC764_303600): Glycoside hydrolase 2 (Mannanase, beta-galactosidase) [K14569]
- NAT10 (QC764_509060): N-acetyltransferase 10 [K14521; EC 2.3.1.-]
- QC764_0016330: hypothetical protein [K11108]
- POP1 (QC764_118920): Ribonucleases P/MRP protein subunit pop1 [K01164; EC 3.1.26.5]
- POP3 (QC764_0112990): RNase P and RNase MRP subunit [K14522; EC 3.1.26.5]
- QC764_303010: hypothetical protein [K03538; EC 3.1.26.5]
- POP5 (QC764_601740): RNA-binding protein pop5 [K03537; EC 3.1.26.5]
- QC764_610840: hypothetical protein [K14526; EC 3.1.26.5]
- QC764_205530: hypothetical protein [K14528; EC 3.1.26.5]
- RPP1 (QC764_103180): RNA-binding RNA processing protein rpp1 [K03539; EC 3.1.26.5]
- QC764_600930: hypothetical protein [K14530; EC 3.1.26.5]
- QC764_118450: hypothetical protein [K14570; EC 3.1.-.-]
- REX3 (QC764_212770): RNA exonuclease 3 [K14570; EC 3.1.-.-]
- rex2 (QC764_114260): Phosphatidylinositol 3,4,5-trisphosphate-dependent Rac exchanger 2 protein [K13288; EC 3.1.-.-]
- exo2 (QC764_211400): exonuclease II Exo2 [K12618; EC 3.1.13.-]
- RAT1 (QC764_605250): 5'-3' exoribonuclease 2 [K12619; EC 3.1.13.-]
- NOG1 (QC764_304270): Nucleolar GTP-binding protein 1 [K06943]
- NOG2 (QC764_106480): GTPase required for pre-60S ribosomal subunit nuclear export and maturation [K14537]
- NUG1 (QC764_112050): nuclear GTP-binding protein nug1 [K14538]
- RIX7 (QC764_308790): Ribosome biogenesis ATPase rix7 [K14571]
- MDN1 (QC764_710080): AAA ATPase midasin [K14572]
- NOP4 (QC764_710590): RNA recognition motif-containing protein [K14573]
- nob1 (QC764_206770): 20S-pre-rRNA D-site endonuclease nob1 [K11883]
- HRR25 (QC764_118850): serine/threonine protein kinase [K14758; EC 2.7.11.1]
- GSP1 (QC764_107290): GTP-binding nuclear protein gsp1/Ran [K07936]
- NMD3 (QC764_300670): ribosome-binding protein [K07562]
- MEX67 (QC764_112420): nuclear mRNA export, poly(A)+RNA binding protein [K14284]
- QC764_209450: hypothetical protein [K14285]
- TIF6 (QC764_707630): Eukaryotic translation initiation factor 6 [K03264]
- RIA1 (QC764_705980): Cytoplasmic GTPase/eEF2-like protein (ribosomal biogenesis) [K14536; EC 3.6.5.-]
- QC764_211170: hypothetical protein [K14539; EC 3.6.1.-]
- AFG2 (QC764_0091180): AAA+-type ATPase [K14575]
- FAP7 (QC764_205460): factor activating pos9 [K18532; EC 2.7.4.3]
- rio1 (QC764_704910): Serine/threonine-protein kinase rio1 [K07178; EC 2.7.11.1]
- rio2 (QC764_603160): Serine/threonine-protein kinase rio2 [K07179; EC 2.7.11.1]
